Biosynthesis of various plant secondary metabolites - Treponema vincentii
KEGG pathway trz00999
Organism: Treponema vincentii (Prokaryotes > Bacteria > Spirochaetota > Treponema)
The steps and any description are KEGG's general ones. This genome's genes are matched to them by orthology.
Class: Metabolism > Biosynthesis of other secondary metabolites

Reactions:
* L-Methionine => S-Adenosyl-L-methionine. Orthophosphate + Diphosphate + S-Adenosyl-L-methionine <=> ATP + L-Methionine + H2O (R00177, EC 2.5.1.6). Catalysed by S-adenosylmethionine synthetase: metK (GWP43_01275).
* 3-Dehydroshikimate => 3,5-Dehydroshikimate. 3-Dehydroshikimate + NADP+ <=> 3,5-Dehydroshikimate + NADPH + H+ (R12885, EC 1.1.1.25). Catalysed by 3-dehydroquinate dehydratase / shikimate dehydrogenase: GWP43_10455.
